Clusters of the STRING functional association network
Organism: Microstroma glucosiphilum

NADH dehydrogenase (quinone) activity, and Complex I biogenesis: BCV69DRAFT_285566, BCV69DRAFT_263561, BCV69DRAFT_314709, BCV69DRAFT_253866, BCV69DRAFT_284888, BCV69DRAFT_301424, BCV69DRAFT_239170, BCV69DRAFT_284360, BCV69DRAFT_284129, BCV69DRAFT_283853, BCV69DRAFT_251616, BCV69DRAFT_283706, BCV69DRAFT_253203, BCV69DRAFT_287542, BCV69DRAFT_299178, BCV69DRAFT_290223, BCV69DRAFT_282436, BCV69DRAFT_290299, BCV69DRAFT_281999, BCV69DRAFT_249854, BCV69DRAFT_281282, BCV69DRAFT_281394, BCV69DRAFT_244921, BCV69DRAFT_296907, BCV69DRAFT_297023, BCV69DRAFT_119779, BCV69DRAFT_296196, BCV69DRAFT_279776, BCV69DRAFT_279770, BCV69DRAFT_245241, BCV69DRAFT_297365
NADH dehydrogenase (quinone) activity, and Ubiquinone: BCV69DRAFT_285566, BCV69DRAFT_263561, BCV69DRAFT_314709, BCV69DRAFT_284888, BCV69DRAFT_301424, BCV69DRAFT_239170, BCV69DRAFT_284360, BCV69DRAFT_284129, BCV69DRAFT_283853, BCV69DRAFT_251616, BCV69DRAFT_283706, BCV69DRAFT_253203, BCV69DRAFT_287542, BCV69DRAFT_290223, BCV69DRAFT_282436, BCV69DRAFT_290299, BCV69DRAFT_281999, BCV69DRAFT_249854, BCV69DRAFT_244921, BCV69DRAFT_296907, BCV69DRAFT_296196, BCV69DRAFT_279776, BCV69DRAFT_279770, BCV69DRAFT_245241, BCV69DRAFT_297365
Complex I biogenesis: BCV69DRAFT_263561, BCV69DRAFT_314709, BCV69DRAFT_284888, BCV69DRAFT_239170, BCV69DRAFT_284360, BCV69DRAFT_284129, BCV69DRAFT_283853, BCV69DRAFT_251616, BCV69DRAFT_283706, BCV69DRAFT_253203, BCV69DRAFT_287542, BCV69DRAFT_290223, BCV69DRAFT_282436, BCV69DRAFT_281999, BCV69DRAFT_244921, BCV69DRAFT_296907, BCV69DRAFT_296196, BCV69DRAFT_279770, BCV69DRAFT_245241, BCV69DRAFT_297365
NADH dehydrogenase complex: BCV69DRAFT_263561, BCV69DRAFT_314709, BCV69DRAFT_239170, BCV69DRAFT_284360, BCV69DRAFT_283853, BCV69DRAFT_251616, BCV69DRAFT_253203, BCV69DRAFT_290223, BCV69DRAFT_282436, BCV69DRAFT_281999, BCV69DRAFT_244921, BCV69DRAFT_296907, BCV69DRAFT_296196, BCV69DRAFT_279770, BCV69DRAFT_297365
Mitochondrial electron transport, NADH to ubiquinone, and ubiquinone-6 metabolic process: BCV69DRAFT_263561, BCV69DRAFT_314709, BCV69DRAFT_284360, BCV69DRAFT_283853, BCV69DRAFT_253203, BCV69DRAFT_282436, BCV69DRAFT_279770
NADH dehydrogenase (quinone) activity: BCV69DRAFT_239170, BCV69DRAFT_290223, BCV69DRAFT_244921, BCV69DRAFT_296196, BCV69DRAFT_297365
Ubiquinone, and Pyridoxamine 5-phosphate oxidase: BCV69DRAFT_284888, BCV69DRAFT_284129, BCV69DRAFT_283706, BCV69DRAFT_287542, BCV69DRAFT_245241
Mixed, incl. Inflammasomes, and Peptidase M50B-like: BCV69DRAFT_73624, BCV69DRAFT_300926, BCV69DRAFT_291041, BCV69DRAFT_287235, BCV69DRAFT_311829, BCV69DRAFT_281917, BCV69DRAFT_100460
Cytochrome complex, and Mitochondrial processing peptidase complex: BCV69DRAFT_238620, BCV69DRAFT_285608, BCV69DRAFT_285733, BCV69DRAFT_284741, BCV69DRAFT_285182, BCV69DRAFT_262089, BCV69DRAFT_234239, BCV69DRAFT_282466, BCV69DRAFT_290292, BCV69DRAFT_299109, BCV69DRAFT_283357, BCV69DRAFT_281860, BCV69DRAFT_141530, BCV69DRAFT_241497, BCV69DRAFT_238487, BCV69DRAFT_279464, BCV69DRAFT_279712, BCV69DRAFT_244558, BCV69DRAFT_279733, BCV69DRAFT_280027, BCV69DRAFT_280063
Cytochrome complex: BCV69DRAFT_285608, BCV69DRAFT_285733, BCV69DRAFT_285182, BCV69DRAFT_234239, BCV69DRAFT_282466, BCV69DRAFT_290292, BCV69DRAFT_299109, BCV69DRAFT_283357, BCV69DRAFT_281860, BCV69DRAFT_141530, BCV69DRAFT_241497, BCV69DRAFT_279464, BCV69DRAFT_279712, BCV69DRAFT_244558, BCV69DRAFT_280027, BCV69DRAFT_280063
Cytochrome complex: BCV69DRAFT_285608, BCV69DRAFT_285182, BCV69DRAFT_282466, BCV69DRAFT_290292, BCV69DRAFT_283357, BCV69DRAFT_281860, BCV69DRAFT_141530, BCV69DRAFT_241497, BCV69DRAFT_279464, BCV69DRAFT_279712, BCV69DRAFT_244558
Respiratory chain complex III: BCV69DRAFT_285182, BCV69DRAFT_290292, BCV69DRAFT_283357, BCV69DRAFT_281860, BCV69DRAFT_279464, BCV69DRAFT_279712
Mitochondrial respiratory chain complex IV: BCV69DRAFT_285608, BCV69DRAFT_282466, BCV69DRAFT_141530, BCV69DRAFT_241497, BCV69DRAFT_244558
Sugar/inositol transporter: BCV69DRAFT_253510, BCV69DRAFT_252879, BCV69DRAFT_27499, BCV69DRAFT_272154, BCV69DRAFT_277729, BCV69DRAFT_290555, BCV69DRAFT_214290, BCV69DRAFT_283349, BCV69DRAFT_283438, BCV69DRAFT_296601, BCV69DRAFT_158282, BCV69DRAFT_281365, BCV69DRAFT_93678
Sugar/inositol transporter: BCV69DRAFT_253510, BCV69DRAFT_27499, BCV69DRAFT_272154, BCV69DRAFT_277729, BCV69DRAFT_290555, BCV69DRAFT_296601, BCV69DRAFT_158282, BCV69DRAFT_93678
Mixed, incl. Inositol transporters, and Copper amine oxidase: BCV69DRAFT_253585, BCV69DRAFT_284070, BCV69DRAFT_41358, BCV69DRAFT_284621, BCV69DRAFT_242492, BCV69DRAFT_298833, BCV69DRAFT_46283, BCV69DRAFT_281970, BCV69DRAFT_234728, BCV69DRAFT_269480, BCV69DRAFT_266456
Mixed, incl. Copper amine oxidase, and ATPase inhibitor activity: BCV69DRAFT_284070, BCV69DRAFT_41358, BCV69DRAFT_284621, BCV69DRAFT_242492, BCV69DRAFT_298833, BCV69DRAFT_281970
Mixed, incl. Acetate transport, and TRAM/LAG1/CLN8 homology domain: BCV69DRAFT_123270, BCV69DRAFT_54270, BCV69DRAFT_311235, BCV69DRAFT_101326, BCV69DRAFT_10211
Proton-transporting two-sector ATPase complex: BCV69DRAFT_285629, BCV69DRAFT_285606, BCV69DRAFT_239923, BCV69DRAFT_285357, BCV69DRAFT_264382, BCV69DRAFT_66478, BCV69DRAFT_284264, BCV69DRAFT_49928, BCV69DRAFT_63009, BCV69DRAFT_284822, BCV69DRAFT_299684, BCV69DRAFT_308282, BCV69DRAFT_283555, BCV69DRAFT_249375, BCV69DRAFT_269872, BCV69DRAFT_268842, BCV69DRAFT_282037, BCV69DRAFT_298835, BCV69DRAFT_281813, BCV69DRAFT_281114, BCV69DRAFT_281195, BCV69DRAFT_298185, BCV69DRAFT_281371, BCV69DRAFT_142638, BCV69DRAFT_281299, BCV69DRAFT_289225, BCV69DRAFT_280244, BCV69DRAFT_310747, BCV69DRAFT_280904, BCV69DRAFT_243559, BCV69DRAFT_282276, BCV69DRAFT_296122, BCV69DRAFT_309831, BCV69DRAFT_244355, BCV69DRAFT_280112, BCV69DRAFT_279749, BCV69DRAFT_280200, BCV69DRAFT_279870, BCV69DRAFT_280047
Insulin receptor recycling: BCV69DRAFT_285629, BCV69DRAFT_264382, BCV69DRAFT_66478, BCV69DRAFT_49928, BCV69DRAFT_284822, BCV69DRAFT_299684, BCV69DRAFT_308282, BCV69DRAFT_268842, BCV69DRAFT_281813, BCV69DRAFT_281114, BCV69DRAFT_289225, BCV69DRAFT_280244, BCV69DRAFT_309831, BCV69DRAFT_244355, BCV69DRAFT_279749, BCV69DRAFT_280047
Vacuolar proton-transporting V-type ATPase complex: BCV69DRAFT_264382, BCV69DRAFT_284822, BCV69DRAFT_299684, BCV69DRAFT_308282, BCV69DRAFT_268842, BCV69DRAFT_281114, BCV69DRAFT_289225, BCV69DRAFT_280244, BCV69DRAFT_309831, BCV69DRAFT_244355, BCV69DRAFT_279749
Proton-transporting V-type ATPase, V0 domain: BCV69DRAFT_264382, BCV69DRAFT_299684, BCV69DRAFT_268842, BCV69DRAFT_244355, BCV69DRAFT_279749
Proton-transporting ATP synthase complex, and Pyrophosphate hydrolysis: BCV69DRAFT_285606, BCV69DRAFT_239923, BCV69DRAFT_285357, BCV69DRAFT_284264, BCV69DRAFT_63009, BCV69DRAFT_283555, BCV69DRAFT_249375, BCV69DRAFT_269872, BCV69DRAFT_282037, BCV69DRAFT_298835, BCV69DRAFT_281195, BCV69DRAFT_281371, BCV69DRAFT_281299, BCV69DRAFT_310747, BCV69DRAFT_280904, BCV69DRAFT_282276, BCV69DRAFT_296122, BCV69DRAFT_280112, BCV69DRAFT_279870
Proton-transporting ATP synthase complex: BCV69DRAFT_285606, BCV69DRAFT_239923, BCV69DRAFT_285357, BCV69DRAFT_284264, BCV69DRAFT_283555, BCV69DRAFT_249375, BCV69DRAFT_282037, BCV69DRAFT_298835, BCV69DRAFT_281371, BCV69DRAFT_281299, BCV69DRAFT_310747, BCV69DRAFT_280904, BCV69DRAFT_282276, BCV69DRAFT_280112
Proton-transporting ATP synthase complex, catalytic core F(1), and Proton-transporting ATP synthase, stator stalk: BCV69DRAFT_284264, BCV69DRAFT_282037, BCV69DRAFT_281371, BCV69DRAFT_281299, BCV69DRAFT_280904, BCV69DRAFT_282276
Protein localization to mitochondrion, and Mitochondrial calcium ion transport: BCV69DRAFT_288543, BCV69DRAFT_274181, BCV69DRAFT_285347, BCV69DRAFT_234127, BCV69DRAFT_288353, BCV69DRAFT_300966, BCV69DRAFT_284536, BCV69DRAFT_273556, BCV69DRAFT_250939, BCV69DRAFT_300026, BCV69DRAFT_283868, BCV69DRAFT_260314, BCV69DRAFT_283308, PIM1, BCV69DRAFT_250334, BCV69DRAFT_282820, BCV69DRAFT_282842, BCV69DRAFT_299258, BCV69DRAFT_277488, BCV69DRAFT_218607, BCV69DRAFT_282503, BCV69DRAFT_282513, BCV69DRAFT_282569, BCV69DRAFT_282980, BCV69DRAFT_282005, BCV69DRAFT_192366, BCV69DRAFT_314004, BCV69DRAFT_201586, BCV69DRAFT_281083, BCV69DRAFT_248055, BCV69DRAFT_298502, BCV69DRAFT_270671, BCV69DRAFT_281116, BCV69DRAFT_154673, BCV69DRAFT_281456, BCV69DRAFT_103031, BCV69DRAFT_281147, BCV69DRAFT_296685, BCV69DRAFT_280691, BCV69DRAFT_267817, BCV69DRAFT_281021, BCV69DRAFT_286594, BCV69DRAFT_280233, BCV69DRAFT_279741, BCV69DRAFT_237610, BCV69DRAFT_280125, BCV69DRAFT_265659, BCV69DRAFT_310103
Protein localization to mitochondrion, and Mitochondrial calcium ion transport: BCV69DRAFT_288543, BCV69DRAFT_274181, BCV69DRAFT_234127, BCV69DRAFT_288353, BCV69DRAFT_284536, BCV69DRAFT_273556, BCV69DRAFT_250939, BCV69DRAFT_300026, BCV69DRAFT_283868, BCV69DRAFT_260314, BCV69DRAFT_283308, PIM1, BCV69DRAFT_250334, BCV69DRAFT_282820, BCV69DRAFT_299258, BCV69DRAFT_218607, BCV69DRAFT_282503, BCV69DRAFT_282513, BCV69DRAFT_282569, BCV69DRAFT_282005, BCV69DRAFT_192366, BCV69DRAFT_314004, BCV69DRAFT_201586, BCV69DRAFT_281083, BCV69DRAFT_248055, BCV69DRAFT_298502, BCV69DRAFT_281116, BCV69DRAFT_154673, BCV69DRAFT_281456, BCV69DRAFT_103031, BCV69DRAFT_296685, BCV69DRAFT_267817, BCV69DRAFT_281021, BCV69DRAFT_286594, BCV69DRAFT_279741, BCV69DRAFT_237610, BCV69DRAFT_280125, BCV69DRAFT_265659, BCV69DRAFT_310103
Protein import into mitochondrial matrix, and Inner mitochondrial membrane organization: BCV69DRAFT_288543, BCV69DRAFT_274181, BCV69DRAFT_284536, BCV69DRAFT_273556, BCV69DRAFT_250939, BCV69DRAFT_300026, BCV69DRAFT_283868, BCV69DRAFT_250334, BCV69DRAFT_299258, BCV69DRAFT_282503, BCV69DRAFT_282513, BCV69DRAFT_282005, BCV69DRAFT_314004, BCV69DRAFT_248055, BCV69DRAFT_298502, BCV69DRAFT_281116, BCV69DRAFT_154673, BCV69DRAFT_103031, BCV69DRAFT_281021, BCV69DRAFT_286594, BCV69DRAFT_279741, BCV69DRAFT_237610, BCV69DRAFT_280125, BCV69DRAFT_265659
Protein import into mitochondrial matrix, and Tim10-like: BCV69DRAFT_288543, BCV69DRAFT_274181, BCV69DRAFT_284536, BCV69DRAFT_273556, BCV69DRAFT_250939, BCV69DRAFT_300026, BCV69DRAFT_283868, BCV69DRAFT_250334, BCV69DRAFT_299258, BCV69DRAFT_282503, BCV69DRAFT_282005, BCV69DRAFT_314004, BCV69DRAFT_298502, BCV69DRAFT_103031, BCV69DRAFT_281021, BCV69DRAFT_286594, BCV69DRAFT_279741, BCV69DRAFT_237610, BCV69DRAFT_265659
Protein insertion into mitochondrial inner membrane, and Mitochondrial outer membrane translocase complex: BCV69DRAFT_274181, BCV69DRAFT_284536, BCV69DRAFT_273556, BCV69DRAFT_250939, BCV69DRAFT_283868, BCV69DRAFT_299258, BCV69DRAFT_282503, BCV69DRAFT_282005, BCV69DRAFT_298502, BCV69DRAFT_281021, BCV69DRAFT_265659
Tim10-like, and TIM22 mitochondrial import inner membrane insertion complex: BCV69DRAFT_273556, BCV69DRAFT_250939, BCV69DRAFT_282503, BCV69DRAFT_282005, BCV69DRAFT_298502, BCV69DRAFT_281021
Mitochondrial outer membrane translocase complex: BCV69DRAFT_274181, BCV69DRAFT_284536, BCV69DRAFT_283868, BCV69DRAFT_299258, BCV69DRAFT_265659
TIM23 mitochondrial import inner membrane translocase complex: BCV69DRAFT_288543, BCV69DRAFT_300026, BCV69DRAFT_250334, BCV69DRAFT_314004, BCV69DRAFT_103031, BCV69DRAFT_237610
Cristae formation: BCV69DRAFT_282513, BCV69DRAFT_248055, BCV69DRAFT_281116, BCV69DRAFT_154673, BCV69DRAFT_280125
Mitochondrial calcium ion transport, and Chaperone-mediated protein complex assembly: BCV69DRAFT_234127, BCV69DRAFT_288353, BCV69DRAFT_260314, BCV69DRAFT_283308, PIM1, BCV69DRAFT_282820, BCV69DRAFT_218607, BCV69DRAFT_282569, BCV69DRAFT_201586, BCV69DRAFT_281083, BCV69DRAFT_281456, BCV69DRAFT_296685, BCV69DRAFT_267817
Mitochondrial calcium ion transport: BCV69DRAFT_283308, BCV69DRAFT_282820, BCV69DRAFT_281083, BCV69DRAFT_281456, BCV69DRAFT_296685
Mixed, incl. Pore complex, and Helicase/UvrB, N-terminal: BCV69DRAFT_300966, BCV69DRAFT_282842, BCV69DRAFT_277488, BCV69DRAFT_270671, BCV69DRAFT_280691
Cytochrome complex assembly, and Mitochondrial protein import: BCV69DRAFT_80354, BCV69DRAFT_314381, BCV69DRAFT_301013, BCV69DRAFT_285175, BCV69DRAFT_250784, BCV69DRAFT_284838, BCV69DRAFT_241232, BCV69DRAFT_283256, BCV69DRAFT_283019, BCV69DRAFT_312251, BCV69DRAFT_242316, BCV69DRAFT_234654, BCV69DRAFT_232567, BCV69DRAFT_281836, BCV69DRAFT_282028, BCV69DRAFT_243159, BCV69DRAFT_267551, BCV69DRAFT_298142, BCV69DRAFT_264676, BCV69DRAFT_296458, BCV69DRAFT_281235
Mixed, incl. Cytochrome c/c1 heme lyase, and Membrane insertase YidC/ALB3/OXA1/COX18: BCV69DRAFT_314381, BCV69DRAFT_285175, BCV69DRAFT_250784, BCV69DRAFT_241232, BCV69DRAFT_283019, BCV69DRAFT_234654, BCV69DRAFT_281836, BCV69DRAFT_282028, BCV69DRAFT_243159, BCV69DRAFT_267551, BCV69DRAFT_264676
Respiratory chain complex IV assembly, and Heme a metabolic process: BCV69DRAFT_285175, BCV69DRAFT_250784, BCV69DRAFT_283019, BCV69DRAFT_281836, BCV69DRAFT_267551
